Amino acid metabolism > biosynthesis > aspartate family > aspartate-derived amino acids > methionine > L-homocysteine S-methyltransferase activities
Punica granatum, MapMan bin assignment (PLAZA 5.0)

Identifier: 4.1.2.2.6.2
Parent bin: Amino acid metabolism > biosynthesis > aspartate family > aspartate-derived amino acids > methionine
Child terms with annotated genes: Amino acid metabolism > biosynthesis > aspartate family > aspartate-derived amino acids > methionine > L-homocysteine S-methyltransferase activities > methyl-tetrahydrofolate-dependent methionine synthase (3)

Amino acid metabolism > biosynthesis > aspartate family > aspartate-derived amino acids > methionine > L-homocysteine S-methyltransferase activities > methyl-tetrahydrofolate-dependent methionine synthase (3):
- PGR042G0875
- PGR119G0140
- PGR142G1370
